Mismatch repair - Metabacillus sediminis
KEGG pathway msee03430
Organism: Metabacillus sediminis (Prokaryotes > Bacteria > Bacilli > Metabacillus)
Projected from a reference pathway through KEGG orthologs, so not all of it need apply to this organism.
Only part of this genome's gene assignments is listed here.
Class: Genetic Information Processing > Replication and repair

Genes:
- ligA (WCV65_02325): DNA ligase (NAD+) [K01972; EC 6.5.1.2]
- dnaE (WCV65_15060): DNA polymerase III subunit alpha [K02337; EC 2.7.7.7]
- dnaN (WCV65_00010): DNA polymerase III subunit beta [K02338; EC 2.7.7.7]
- holA (WCV65_13870): DNA polymerase III subunit delta [K02340; EC 2.7.7.7]
- holB (WCV65_00240): DNA polymerase III subunit delta' [K02341; EC 2.7.7.7]
- dnaX (WCV65_00165): DNA polymerase III subunit gamma/tau [K02343; EC 2.7.7.7]
- ssb (WCV65_19615): single-strand DNA-binding protein [K03111]
- ssb (WCV65_20960): single-strand DNA-binding protein [K03111]
- mutS (WCV65_10350): DNA mismatch repair protein MutS [K03555]
- mutL (WCV65_10355): DNA mismatch repair protein MutL [K03572]
- xseA (WCV65_13115): exodeoxyribonuclease VII large subunit [K03601; EC 3.1.11.6]
- recJ (WCV65_14165): single-stranded-DNA-specific exonuclease [K07462; EC 3.1.-.-]
